A KEGG organism pathway
Organism: Archaeon GW2011_AR10 (Prokaryotes > Archaea > unclassified Archaea)
Genes are placed on KEGG's reference pathway by orthology. The organism may not use every step.

[Genes]
* QT03_C0001G0878: preprotein translocase subunit SecY [K03076]
* QT03_C0001G0927: hypothetical protein [K03072]
* QT03_C0001G0928: preprotein translocase subunit SecF [K03074]
* QT03_C0001G1133: signal recognition particle subunit SRP54 [K03106; EC 3.6.5.4]
* QT03_C0001G1137: fused signal recognition particle receptor [K03110]
* secE (QT03_C0001G0503): protein transport protein Ssubunit gamma-related protein [K07342]
* QT03_C0001G1275: signal peptidase, endoplasmic reticulum-type [K13280; EC 3.4.21.89]

This pathway is Protein export - Archaeon GW2011_AR10.
KEGG pathway agw03060
Class: Genetic Information Processing > Folding, sorting and degradation
